UDP-N-acetyl-alpha-D-glucosamine biosynthesis in Roseovarius azorensis

Class: Nucleotide-sugar biosynthesis. Proteins placed by automatic annotation (unreviewed entries).

Sub-pathway: UDP-N-acetyl-alpha-D-glucosamine from N-acetyl-alpha-D-glucosamine 1-phosphate
Step 1 of 1: UDP-N-acetylglucosamine diphosphorylase (EC 2.7.7.23); glucosamine-1-phosphate N-acetyltransferase (EC 2.3.1.157). Genes: glmU (SAMN05443999_103292, A0A1H7MEX0)
  N-acetyl-alpha-D-glucosamine 1-phosphate + UTP + H(+) = UDP-N-acetyl-alpha-D-glucosamine + diphosphate [RHEA:13509]
  alpha-D-glucosamine 1-phosphate + acetyl-CoA = N-acetyl-alpha-D-glucosamine 1-phosphate + CoA + H(+) [RHEA:13725]
